Organism: Columba livia. Proteins placed by automatic annotation (unreviewed entries).

Sub-pathway: betaine aldehyde from choline (cytochrome c reductase route)
Step 1 of 1: choline dehydrogenase (EC 1.1.99.1). Genes: CHDH (A306_00009079, A0A2I0M9L0)
  choline + A = betaine aldehyde + AH2 [RHEA:17433]

Pathway: betaine biosynthesis via choline pathway (amine and polyamine biosynthesis) in Columba livia.
